Glycolysis / Gluconeogenesis - Candidatus Megaera endosymbiont of Mesostigma viride
KEGG pathway menm00010
Organism: Candidatus Megaera endosymbiont of Mesostigma viride (Prokaryotes > Bacteria > Alphaproteobacteria > Megaera)
The steps and any description are KEGG's general ones. This genome's genes are matched to them by orthology.
Class: Metabolism > Carbohydrate metabolism

[Pyruvate oxidation, pyruvate => acetyl-CoA (module M00307, complete in this genome)]
1. Pyruvate + Thiamin diphosphate => 2-(alpha-Hydroxyethyl)thiamine diphosphate. Pyruvate + Thiamin diphosphate <=> 2-(alpha-Hydroxyethyl)thiamine diphosphate + CO2 (R00014, EC 1.2.4.1). Catalysed by pyruvate dehydrogenase E1 component subunit alpha: pdhA (LF888_01155); pyruvate dehydrogenase E1 component subunit beta: LF888_01160.
2. 2-(alpha-Hydroxyethyl)thiamine diphosphate + Enzyme N6-(lipoyl)lysine <=> [Dihydrolipoyllysine-residue acetyltransferase] S-acetyldihydrolipoyllysine + Thiamin diphosphate (R03270, EC 1.2.4.1). Catalysed by pyruvate dehydrogenase E1 component subunit alpha: pdhA; pyruvate dehydrogenase E1 component subunit beta: LF888_01160.
3. [Dihydrolipoyllysine-residue acetyltransferase] S-acetyldihydrolipoyllysine <=> Acetyl-CoA + Enzyme N6-(dihydrolipoyl)lysine. Acetyl-CoA + Enzyme N6-(dihydrolipoyl)lysine <=> CoA + [Dihydrolipoyllysine-residue acetyltransferase] S-acetyldihydrolipoyllysine (R02569, EC 2.3.1.12). Catalysed by pyruvate dehydrogenase E2 component (dihydrolipoyllysine-residue acetyltransferase): LF888_01165.
  Alternative to steps 1-3: Pyruvate => Acetyl-CoA. Pyruvate + CoA + NAD+ <=> Acetyl-CoA + CO2 + NADH + H+ (R00209, EC 1.2.1.104). Catalysed by pyruvate dehydrogenase E1 component subunit alpha: pdhA; pyruvate dehydrogenase E1 component subunit beta: LF888_01160; dihydrolipoyl dehydrogenase: lpdA (LF888_01170), lpdA (LF888_02520); pyruvate dehydrogenase E2 component (dihydrolipoyllysine-residue acetyltransferase): LF888_01165.
4. Enzyme N6-(dihydrolipoyl)lysine <=> Enzyme N6-(lipoyl)lysine. Enzyme N6-(dihydrolipoyl)lysine + NAD+ <=> Enzyme N6-(lipoyl)lysine + NADH + H+ (R07618, EC 1.8.1.4). Catalysed by dihydrolipoyl dehydrogenase: lpdA.

[Further reactions]
  alpha-D-Glucose 6-phosphate <=> D-Fructose 6-phosphate (R13199, EC 5.3.1.9). Catalysed by glucose-6-phosphate isomerase: LF888_04045.
  Glycerone phosphate <=> D-Glyceraldehyde 3-phosphate. D-Glyceraldehyde 3-phosphate <=> Glycerone phosphate (R01015, EC 5.3.1.1). Catalysed by triosephosphate isomerase (TIM): tpiA (LF888_00915).
  alpha-D-Glucose 6-phosphate <=> beta-D-Glucose 6-phosphate (R02739, EC 5.3.1.9). Catalysed by glucose-6-phosphate isomerase: LF888_04045.
  alpha-D-Glucose 6-phosphate <=> beta-D-Fructose 6-phosphate (R02740, EC 5.3.1.9). Catalysed by glucose-6-phosphate isomerase: LF888_04045.
  Pyruvate <=> Phosphoenolpyruvate. ATP + Pyruvate + Orthophosphate <=> AMP + Phosphoenolpyruvate + Diphosphate (R00206, EC 2.7.9.1). Catalysed by pyruvate, orthophosphate dikinase: ppdK (LF888_01760).

[Modules complete in this genome]
  Pyruvate oxidation, pyruvate => acetyl-CoA (M00307)
